A KEGG organism pathway
Organism: Paeniglutamicibacter sp. Y32M11 (Prokaryotes > Bacteria > Actinomycetota > Paeniglutamicibacter)
Genes are placed on KEGG's reference pathway by orthology. The organism may not use every step.

Reaction sequence 1 (genes listed for only part of it)
1. GTP => Formamidopyrimidine nucleoside triphosphate. GTP + H2O <=> Formamidopyrimidine nucleoside triphosphate (R00428, EC 3.5.4.16). Catalysed by GTP cyclohydrolase IA: folE (KUF55_00380).
2. Formamidopyrimidine nucleoside triphosphate => 2,5-Diaminopyrimidine nucleoside triphosphate. Formamidopyrimidine nucleoside triphosphate + H2O <=> 2,5-Diaminopyrimidine nucleoside triphosphate + Formate (R05046, EC 3.5.4.16). Catalysed by GTP cyclohydrolase IA: folE.
3. 2,5-Diaminopyrimidine nucleoside triphosphate <=> 2,5-Diamino-6-(5'-triphosphoryl-3',4'-trihydroxy-2'-oxopentyl)-amino-4-oxopyrimidine (R05048, EC 3.5.4.16). Catalysed by GTP cyclohydrolase IA: folE.
4. 2,5-Diamino-6-(5'-triphosphoryl-3',4'-trihydroxy-2'-oxopentyl)-amino-4-oxopyrimidine => 7,8-Dihydroneopterin 3'-triphosphate. 7,8-Dihydroneopterin 3'-triphosphate + H2O <=> 2,5-Diamino-6-(5'-triphosphoryl-3',4'-trihydroxy-2'-oxopentyl)-amino-4-oxopyrimidine (R04639, EC 3.5.4.16). Catalysed by GTP cyclohydrolase IA: folE.
5. 7,8-Dihydroneopterin 3'-triphosphate => Dihydroneopterin phosphate. Reaction R04638. No gene is listed for this step.
6. Dihydroneopterin phosphate => 7,8-Dihydroneopterin. Reaction R04621. No gene is listed for this step.
- Alternative to steps 5-6: 7,8-Dihydroneopterin 3'-triphosphate => 7,8-Dihydroneopterin. 7,8-Dihydroneopterin 3'-triphosphate + 3 H2O <=> 7,8-Dihydroneopterin + 3 Orthophosphate (R04620, EC 3.1.3.1). Catalysed by alkaline phosphatase D: KUF55_12990.
7. 7,8-Dihydroneopterin => 6-(Hydroxymethyl)-7,8-dihydropterin. 7,8-Dihydroneopterin <=> Glycolaldehyde + 6-(Hydroxymethyl)-7,8-dihydropterin (R03504, EC 4.1.2.25). Catalysed by 7,8-dihydroneopterin aldolase/epimerase/oxygenase: folB (KUF55_00390).
8. 6-(Hydroxymethyl)-7,8-dihydropterin => 6-Hydroxymethyl-7,8-dihydropterin diphosphate. ATP + 6-(Hydroxymethyl)-7,8-dihydropterin <=> AMP + 6-Hydroxymethyl-7,8-dihydropterin diphosphate (R03503, EC 2.7.6.3). Catalysed by 2-amino-4-hydroxy-6-hydroxymethyldihydropteridine diphosphokinase: folK (KUF55_00395).
9. From the product of step 7: 6-(Hydroxymethyl)-7,8-dihydropterin => Dihydropteroate. 6-(Hydroxymethyl)-7,8-dihydropterin + 4-Aminobenzoate <=> Dihydropteroate + H2O (R03066, EC 2.5.1.15). Catalysed by dihydropteroate synthase: folP (KUF55_00385).
10. From the product of step 8: 6-Hydroxymethyl-7,8-dihydropterin diphosphate => Dihydropteroate. 6-Hydroxymethyl-7,8-dihydropterin diphosphate + 4-Aminobenzoate <=> Diphosphate + Dihydropteroate (R03067, EC 2.5.1.15). Catalysed by dihydropteroate synthase: folP.
11. Dihydropteroate => Dihydrofolate. ATP + Dihydropteroate + L-Glutamate <=> ADP + Orthophosphate + Dihydrofolate (R02237, EC 6.3.2.12, 6.3.2.17). Catalysed by dihydrofolate synthase / folylpolyglutamate synthase: KUF55_07890.
12. Dihydrofolate <=> Tetrahydrofolate. Tetrahydrofolate + NAD+ <=> Dihydrofolate + NADH + H+ (R00936, EC 1.5.1.3). Catalysed by dihydrofolate reductase: KUF55_12535. Alternatively: Tetrahydrofolate + NADP+ <=> Dihydrofolate + NADPH + H+ (R00939, EC 1.5.1.3). Catalysed by dihydrofolate reductase: KUF55_12535.

Reaction sequence 2 (genes listed for only part of it)
1. GTP => (8S)-3',8-Cyclo-7,8-dihydroguanosine 5'-triphosphate. GTP + S-Adenosyl-L-methionine + Reduced acceptor <=> (8S)-3',8-Cyclo-7,8-dihydroguanosine 5'-triphosphate + 5'-Deoxyadenosine + L-Methionine + Acceptor (R09394, EC 4.1.99.22). Catalysed by GTP 3',8-cyclase: moaA (KUF55_05320).
2. (8S)-3',8-Cyclo-7,8-dihydroguanosine 5'-triphosphate => Precursor Z. (8S)-3',8-Cyclo-7,8-dihydroguanosine 5'-triphosphate + H2O <=> Precursor Z + Diphosphate (R11372, EC 4.6.1.17). Catalysed by cyclic pyranopterin monophosphate synthase: moaC (KUF55_05335).
3. Precursor Z => Molybdopterin. Precursor Z + 2 Thiocarboxy-[sulfur-carrier protein] <=> Molybdopterin + 2 Sulfur-carrier protein (R09395, EC 2.8.1.12). Catalysed by molybdopterin synthase catalytic subunit: KUF55_05345.
4. Molybdopterin => Adenylated molybdopterin. Reaction R09726. No gene is listed for this step.
5. Adenylated molybdopterin => Molybdoenzyme molybdenum cofactor. Adenylated molybdopterin + Molybdate <=> Molybdoenzyme molybdenum cofactor + AMP + H2O (R09735, EC 2.10.1.1). Catalysed by molybdopterin molybdotransferase: KUF55_02550, KUF55_05330.

Further reactions
- GTP => 2,5-Diamino-6-(5-phospho-D-ribosylamino)pyrimidin-4(3H)-one. GTP + 4 H2O <=> Formate + 2,5-Diamino-6-(5-phospho-D-ribosylamino)pyrimidin-4(3H)-one + 2 Orthophosphate (R00425, EC 3.5.4.25). Catalysed by 3,4-dihydroxy 2-butanone 4-phosphate synthase / GTP cyclohydrolase II: ribB (KUF55_07165).
- 7,8-Dihydroneopterin => 7,8-Dihydroxanthopterin. 7,8-Dihydroneopterin + Oxygen <=> 7,8-Dihydroxanthopterin + Formate + Glycolaldehyde (R11037, EC 1.13.11.81). Catalysed by 7,8-dihydroneopterin aldolase/epimerase/oxygenase: folB.
- 7,8-Dihydroneopterin <=> 7,8-Dihydromonapterin (R11073, EC 5.1.99.8). Catalysed by 7,8-dihydroneopterin aldolase/epimerase/oxygenase: folB.
- Dihydrofolate <=> Folate. Dihydrofolate + NAD+ <=> Folate + NADH + H+ (R02235, EC 1.5.1.3). Catalysed by dihydrofolate reductase: KUF55_12535.
- Folate => Tetrahydrofolate. Tetrahydrofolate + 2 NAD+ <=> Folate + 2 NADH + 2 H+ (R00937, EC 1.5.1.3). Catalysed by dihydrofolate reductase: KUF55_12535.
- Tetrahydrofolate <=> THF-L-glutamate. ATP + Tetrahydrofolate + L-Glutamate <=> ADP + Orthophosphate + THF-L-glutamate (R00942, EC 6.3.2.17). Catalysed by dihydrofolate synthase / folylpolyglutamate synthase: KUF55_07890.
- Folate => Tetrahydrofolate. Tetrahydrofolate + 2 NADP+ <=> Folate + 2 NADPH + 2 H+ (R00940, EC 1.5.1.3). Catalysed by dihydrofolate reductase: KUF55_12535.
- Dihydrofolate <=> Folate. Dihydrofolate + NADP+ <=> Folate + NADPH + H+ (R02236, EC 1.5.1.3). Catalysed by dihydrofolate reductase: KUF55_12535.
- 4a-Hydroxytetrahydrobiopterin => Dihydrobiopterin. 4a-Hydroxytetrahydrobiopterin <=> Dihydrobiopterin + H2O (R04734, EC 4.2.1.96). Catalysed by 4a-hydroxytetrahydrobiopterin dehydratase: KUF55_18405.
- 7,8-Dihydrobiopterin => Tetrahydrobiopterin. Tetrahydrobiopterin + NADP+ <=> 7,8-Dihydrobiopterin + NADPH + H+ (R11765, EC 1.5.1.3). Catalysed by dihydrofolate reductase: KUF55_12535.
- Chorismate => 4-Amino-4-deoxychorismate. Chorismate + L-Glutamine <=> 4-Amino-4-deoxychorismate + L-Glutamate (R01716, EC 2.6.1.85). Catalysed by para-aminobenzoate synthetase component II: KUF55_00110; para-aminobenzoate synthetase: KUF55_13575.
- 4-Amino-4-deoxychorismate => 4-Aminobenzoate. 4-Amino-4-deoxychorismate <=> 4-Aminobenzoate + Pyruvate (R05553, EC 4.1.3.38). Catalysed by 4-amino-4-deoxychorismate lyase: KUF55_13585.
- THF-polyglutamate <=> THF-polyglutamate. ATP + THF-polyglutamate(n) + L-Glutamate <=> ADP + Orthophosphate + THF-polyglutamate(n+1) (R04241, EC 6.3.2.17). Catalysed by dihydrofolate synthase / folylpolyglutamate synthase: KUF55_07890.

The pathway described above: Folate biosynthesis - Paeniglutamicibacter sp. Y32M11
KEGG pathway paey00790
Class: Metabolism > Metabolism of cofactors and vitamins

Modules complete in this genome
- Tetrahydrofolate biosynthesis, GTP => THF (M00126)
